Organism: Tarenaya hassleriana
Source: MapMan bin assignment (PLAZA 5.0)

Genes assigned to this bin (4):
THA.LOC104801085, THA.LOC104806834, THA.LOC104808620, THA.LOC104826085

MapMan bin: Photosynthesis > CAM/C4 photosynthesis > NAD-dependent malate dehydrogenase
Identifier: 1.4.2
Parent bin: Photosynthesis > CAM/C4 photosynthesis
